A KEGG organism pathway
Organism: Lates calcarifer (barramundi perch) (Eukaryotes > Animals > Fishes > other Teleostei)
The steps and any description are KEGG's general ones. This genome's genes are matched to them by orthology.

Reactions
  Ammonia => Carbamoyl phosphate. 2 ATP + Ammonia + CO2 + H2O <=> 2 ADP + Orthophosphate + Carbamoyl phosphate (R00149, EC 6.3.4.16). Catalysed by carbamoyl-phosphate synthase (ammonia): cps1 (108892757).
  Ammonia => L-Glutamine. ATP + L-Glutamate + Ammonia <=> ADP + Orthophosphate + L-Glutamine (R00253, EC 6.3.1.2). Catalysed by glutamine synthetase: glulb (108878988), glula (108883450), 108894431, 108896581.
  L-Glutamate <=> Ammonia. L-Glutamate + NAD+ + H2O <=> 2-Oxoglutarate + Ammonia + NADH + H+ (R00243, EC 1.4.1.3). Catalysed by glutamate dehydrogenase (NAD(P)+): glud1b (108882815), 108895691.
  L-Glutamate <=> Ammonia. L-Glutamate + NADP+ + H2O <=> 2-Oxoglutarate + Ammonia + NADPH + H+ (R00248, EC 1.4.1.3). Catalysed by glutamate dehydrogenase (NAD(P)+): glud1b, 108895691.
  CO2 => HCO3-. HCO3- + H+ <=> CO2 + H2O (R10092, EC 4.2.1.1). Catalysed by carbonic anhydrase: ca6 (108876544), car15 (108879864), ca14 (108885915), ca12 (108886200), ca7 (108887651), ca8 (108896674), ca5a (108902280); carbonic anhydrase 2: cahz (108896759), 108900025; carbonic anhydrase 4: ca4b (108875971), ca15b (108884450), ca4c (108893143), ca4a (108893409).

Name of this pathway: Nitrogen metabolism - Lates calcarifer (barramundi perch)
KEGG pathway lcf00910
Class: Metabolism > Energy metabolism

The biological process of the nitrogen cycle is a complex interplay among different microorganisms catalyzing different reactions, where nitrogen is found in various oxidation states ranging from +5 in nitrate to -3 in ammonia. The core nitrogen cycle involves four reduction pathways and two oxidation pathways. Nitrogen fixation is the process of reducing atmospheric molecular nitrogen to ammonia, a biologically useful reduced form incorporated into amino acids and other vital compounds. The ability of fixing atmospheric nitrogen by the nitrogenase enzyme complex is present in restricted prokaryotes (diazotrophs). The other reduction pathways are assimilatory nitrate reduction and dissimilatory nitrate reduction both for conversion to ammonia, and denitrification. Denitrification is a respiration in which nitrate or nitrite is reduced as a terminal electron acceptor under low oxygen or anoxic conditions, producing gaseous nitrogen compounds (N2, NO and N2O) to the atmosphere. The two oxidation pathways are nitrification and anaerobic ammonium oxidation (anammox). Nitrification is the oxidation of ammonia (NH3) with oxygen into nitrite followed by the oxidation of nitrite into nitrate. The first step is performed by ammonia-oxidizing microorganisms (e.g., Nitrosomonas and Nitrosococcus) and the second step by nitrite-oxidizing microorganisms (e.g., Nitrobacter). Anammox is a biochemical process of oxidizing ammonium (NH4+) into dinitrogen gas (N2) using nitrite as an electron acceptor. It occurs in the anammoxosome, a membrane bound compartment inside the cytoplasm, of anammox bacteria (e.g., Planctomycetes).
